Organism: Glycine max
Source: MapMan bin assignment (PLAZA 5.0)

Genes assigned to this bin (4):
- LOC100779959 (choline transporter protein 1)
- LOC100789185 (choline transporter protein 1)
- LOC100803501 (choline transporter protein 1)
- LOC100815939 (choline transporter protein 1)

MapMan bin: Solute transport > carrier-mediated transport > choline transporter (CHER/CTL1)
Identifier: 24.2.25
Parent bin: Solute transport > carrier-mediated transport
